Molybdopterin biosynthesis in Solanum tuberosum

Class: Cofactor biosynthesis. Proteins placed by automatic annotation (unreviewed entries).

Member: molybdopterin synthase (EC 2.8.1.12). Genes: LOC102591732 (M1A5J7)
  2 [molybdopterin-synthase sulfur-carrier protein]-C-terminal-Gly-aminoethanethioate + cyclic pyranopterin phosphate + H2O = molybdopterin + 2 [molybdopterin-synthase sulfur-carrier protein]-C-terminal Gly-Gly + 2 H(+) [RHEA:26333]
Member: molybdopterin-synthase adenylyltransferase (EC 2.7.7.80); molybdopterin synthase sulfurtransferase (EC 2.8.1.11). Genes: MOCS3 (M1C0K1)
  [molybdopterin-synthase sulfur-carrier protein]-C-terminal Gly-Gly + ATP + H(+) = [molybdopterin-synthase sulfur-carrier protein]-C-terminal Gly-Gly-AMP + diphosphate [RHEA:43616]
  [molybdopterin-synthase sulfur-carrier protein]-C-terminal Gly-Gly-AMP + S-sulfanyl-L-cysteinyl-[cysteine desulfurase] + AH2 = [molybdopterin-synthase sulfur-carrier protein]-C-terminal-Gly-aminoethanethioate + L-cysteinyl-[cysteine desulfurase] + A + AMP + 2 H(+) [RHEA:48612]
Member: GTP 3',8-cyclase (EC 4.1.99.22). Genes: LOC102595047 (M1CTU8)
  GTP + AH2 + S-adenosyl-L-methionine = (8S)-3',8-cyclo-7,8-dihydroguanosine 5'-triphosphate + 5'-deoxyadenosine + L-methionine + A + H(+) [RHEA:49576]
Member: cyclic pyranopterin monophosphate synthase (EC 4.6.1.17). Genes: LOC102601362 (M1A9Y5)
  (8S)-3',8-cyclo-7,8-dihydroguanosine 5'-triphosphate = cyclic pyranopterin phosphate + diphosphate [RHEA:49580]
Member: cyclic pyranopterin monophosphate synthase (EC 4.6.1.17); GTP 3',8-cyclase (EC 4.1.99.22). Genes: LOC102595047 (M1CTU7)
  (8S)-3',8-cyclo-7,8-dihydroguanosine 5'-triphosphate = cyclic pyranopterin phosphate + diphosphate [RHEA:49580]
  GTP + AH2 + S-adenosyl-L-methionine = (8S)-3',8-cyclo-7,8-dihydroguanosine 5'-triphosphate + 5'-deoxyadenosine + L-methionine + A + H(+) [RHEA:49576]
Other members. Genes: LOC102605332 (M1AMG8)
